Organism: Oryza sativa Kitaake
Source: MapMan bin assignment (PLAZA 5.0)

Genes assigned to this bin (1):
- OsKitaake10g119500

MapMan bin: RNA processing > pre-mRNA splicing > U2-type-intron-specific major spliceosome > U2 small nuclear ribonucleoprotein particle (snRNP) > splicing factor 3B complex > component SF3B4
Identifier: 16.2.1.2.4.4
Parent bin: RNA processing > pre-mRNA splicing > U2-type-intron-specific major spliceosome > U2 small nuclear ribonucleoprotein particle (snRNP) > splicing factor 3B complex
